Organism: Shimia abyssi. Proteins placed by automatic annotation (unreviewed entries).

Sub-pathway: 2-dehydro-3-deoxy-D-gluconate from pectin
Step 4 of 5: 5-dehydro-4-deoxy-D-glucuronate isomerase (EC 5.3.1.17). Genes: kduI (CLV88_10882, A0A2P8FB19)
  5-dehydro-4-deoxy-D-glucuronate = 3-deoxy-D-glycero-2,5-hexodiulosonate [RHEA:23896]

Pathway: pectin degradation (glycan metabolism) in Shimia abyssi.
